Organism: Glycine max
Source: MapMan bin assignment (MapMan store resource 533)

Type-I flavone synthase (2):
- LOC100782253 (protein DOWNY MILDEW RESISTANCE 6)
- LOC100805464 (protein DOWNY MILDEW RESISTANCE 6)

Type-II flavone synthase (2):
- FNSII-1 (flavone synthase II)
- FNSII-2 (flavone synthase II)

MapMan bin: Secondary metabolism > phenolics > flavonoid biosynthesis > flavones
Identifier: 9.2.2.4
Parent bin: Secondary metabolism > phenolics > flavonoid biosynthesis
Child terms with annotated genes: Secondary metabolism > phenolics > flavonoid biosynthesis > flavones > type-I flavone synthase (2); Secondary metabolism > phenolics > flavonoid biosynthesis > flavones > type-II flavone synthase (2)
